# Protein homeostasis > ubiquitin-proteasome system > ubiquitin-fold protein deconjugation > UFM deconjugation > UFM1-specific protease

Organism: Brassica napus
Source: MapMan bin assignment (PLAZA 5.0)

Genes assigned to this bin (2):
- A06p19300
- C08p23370

Identifier: 19.2.3.4.1
Parent bin: Protein homeostasis > ubiquitin-proteasome system > ubiquitin-fold protein deconjugation > UFM deconjugation
